L-isoleucine biosynthesis in Planctopirus ephydatiae

Class: Amino-acid biosynthesis. Proteins placed by automatic annotation (unreviewed entries).

Sub-pathway: 2-oxobutanoate from pyruvate
Step 1 of 3: (R)-citramalate synthase (EC 2.3.3.21). Genes: leuA_3 (Spb1_28890, A0A518GQT5)
  pyruvate + acetyl-CoA + H2O = (3R)-citramalate + CoA + H(+) [RHEA:19045]

Sub-pathway: L-isoleucine from 2-oxobutanoate
Step 1 of 4: acetolactate synthase (EC 2.2.1.6). Genes: ilvH (Spb1_18530, A0A518GMQ5), ilvB1 (Spb1_21060, A0A518GNI1)
  2 pyruvate + H(+) = (2S)-2-acetolactate + CO2 [RHEA:25249]
Step 2 of 4: ketol-acid reductoisomerase (NADP(+)) (EC 1.1.1.86); ketol-acid reductoisomerase [NAD(P)(+)] (EC 1.1.1.383). Genes: ilvC (Spb1_18540, A0A518GN02)
  (2R)-2,3-dihydroxy-3-methylbutanoate + NADP(+) = (2S)-2-acetolactate + NADPH + H(+) [RHEA:22068]
  (2R,3R)-2,3-dihydroxy-3-methylpentanoate + NADP(+) = (S)-2-ethyl-2-hydroxy-3-oxobutanoate + NADPH + H(+) [RHEA:13493]
Step 3 of 4: dihydroxy-acid dehydratase (EC 4.2.1.9). Genes: ilvD (Spb1_39640, A0A518GTV9)
  (2R,3R)-2,3-dihydroxy-3-methylpentanoate = (S)-3-methyl-2-oxopentanoate + H2O [RHEA:27694]
  (2R)-2,3-dihydroxy-3-methylbutanoate = 3-methyl-2-oxobutanoate + H2O [RHEA:24809]
Step 4 of 4: branched-chain-amino-acid transaminase (EC 2.6.1.42). Genes: ilvE_1 (Spb1_01580, A0A518GI78)
  L-isoleucine + 2-oxoglutarate = (S)-3-methyl-2-oxopentanoate + L-glutamate [RHEA:24801]
  L-leucine + 2-oxoglutarate = 4-methyl-2-oxopentanoate + L-glutamate [RHEA:18321]
  L-valine + 2-oxoglutarate = 3-methyl-2-oxobutanoate + L-glutamate [RHEA:24813]
